Organism: Trifolium pratense
Source: MapMan bin assignment (PLAZA 5.0)

Factor (1):
TPR.G5561

Factor (1):
TPR.G17934

Kinase (1):
TPR.G4936

MapMan bin: Protein biosynthesis > ribosome biogenesis > small ribosomal subunit (SSU) > SSU processome > pre-40S ribosomal subunit nuclear export
Identifier: 17.1.3.2.2
Parent bin: Protein biosynthesis > ribosome biogenesis > small ribosomal subunit (SSU) > SSU processome
Child terms with annotated genes: Protein biosynthesis > ribosome biogenesis > small ribosomal subunit (SSU) > SSU processome > pre-40S ribosomal subunit nuclear export > export factor (Ltv1) (1); Protein biosynthesis > ribosome biogenesis > small ribosomal subunit (SSU) > SSU processome > pre-40S ribosomal subunit nuclear export > export factor (Dim2) (1); Protein biosynthesis > ribosome biogenesis > small ribosomal subunit (SSU) > SSU processome > pre-40S ribosomal subunit nuclear export > protein kinase (RIO2) (1)
